Arginine and proline metabolism in Cardinium endosymbiont cBtQ1 of Bemisia tabaci
Subsystem of EMBL GEMs Cardinium endosymbiont cBtQ1 of Bemisia tabaci, a genome-scale metabolic model of Cardinium endosymbiont cBtQ1 of Bemisia tabaci. It holds 3 reactions and 1 gene.
The model file names no subsystems; reactions are grouped by the subsystem or pathway that their identifiers have in BiGG, VMH, KEGG or MetaCyc, so a group may be only a fragment of its pathway.

- H2O + L-Prolinylglycine => Glycine + L-Proline in the cytosol. Aminopeptidase (pro-gly), encoded by WP_084303096.1.
- L-Aspartate + ATP + L-Citrulline => AMP + N(omega)-(L-Arginino)succinate + H+ + Diphosphate in the cytosol. Argininosuccinate synthase (EC 6.3.4.5), no gene assigned.
- N(omega)-(L-Arginino)succinate <=> L-Arginine + Fumarate in the cytosol. Argininosuccinate lyase (EC 4.3.2.1), no gene assigned.